Organism: Trametes pubescens. Proteins placed by automatic annotation (unreviewed entries).

Sub-pathway: isopentenyl diphosphate from (R)-mevalonate
Step 1 of 3: mevalonate kinase (EC 2.7.1.36). Genes: TRAPUB_4431 (A0A1M2VBA5)
  (R)-mevalonate + ATP = (R)-5-phosphomevalonate + ADP + H(+) [RHEA:17065]
Step 2 of 3: phosphomevalonate kinase (EC 2.7.4.2). Genes: TRAPUB_11160 (A0A1M2VXJ3)
  (R)-5-phosphomevalonate + ATP = (R)-5-diphosphomevalonate + ADP [RHEA:16341]
Step 3 of 3: diphosphomevalonate decarboxylase (EC 4.1.1.33). Genes: TRAPUB_8107 (A0A1M2W624)
  (R)-5-diphosphomevalonate + ATP = isopentenyl diphosphate + ADP + CO2 + phosphate [RHEA:23732]

Pathway: isopentenyl diphosphate biosynthesis via mevalonate pathway (isoprenoid biosynthesis) in Trametes pubescens.
